MapMan bin: protein > synthesis > initiation;protein > synthesis > ribosome biogenesis > pre-rRNA processing and modifications > DExD-box helicases;DNA
Species: Chlamydomonas reinhardtii
Database: MapMan bin assignment (MapMan 3, JGI v5.5)
Parent bin: protein > synthesis > initiation;protein > synthesis > ribosome biogenesis > pre-rRNA processing and modifications
Child terms with annotated genes: protein > synthesis > initiation;protein > synthesis > ribosome biogenesis > pre-rRNA processing and modifications > DExD-box helicases;DNA > synthesis/chromatin structure;RNA (2); protein > synthesis > initiation;protein > synthesis > ribosome biogenesis > pre-rRNA processing and modifications > DExD-box helicases;DNA > synthesis/chromatin structure (1)

protein > synthesis > initiation;protein > synthesis > ribosome biogenesis > pre-rRNA processing and modifications > DExD-box helicases;DNA > synthesis/chromatin structure;RNA (2):
CHLRE_16g683500v5, CHLRE_12g505200v5

protein > synthesis > initiation;protein > synthesis > ribosome biogenesis > pre-rRNA processing and modifications > DExD-box helicases;DNA > synthesis/chromatin structure (1):
- CHLRE_02g090500v5 (uncharacterized protein)
